Isopentenyl diphosphate biosynthesis via DXP pathway in Syntrophobotulus glycolicus DSM 8271

Class: Isoprenoid biosynthesis. Proteins placed by automatic annotation (unreviewed entries).

Sub-pathway: isopentenyl diphosphate from 1-deoxy-D-xylulose 5-phosphate
Step 1 of 6: 1-deoxy-D-xylulose-5-phosphate reductoisomerase (EC 1.1.1.267). Genes: dxr (Sgly_2260, F0SU99)
  2-C-methyl-D-erythritol 4-phosphate + NADP(+) = 1-deoxy-D-xylulose 5-phosphate + NADPH + H(+) [RHEA:13717]
Step 2 of 6: 2-C-methyl-D-erythritol 4-phosphate cytidylyltransferase (EC 2.7.7.60). Genes: ispD (Sgly_0300, F0SXC1)
  2-C-methyl-D-erythritol 4-phosphate + CTP + H(+) = 4-CDP-2-C-methyl-D-erythritol + diphosphate [RHEA:13429]
Step 3 of 6: 4-(cytidine 5'-diphospho)-2-C-methyl-D-erythritol kinase (EC 2.7.1.148). Genes: ispE (Sgly_0190, F0SW75)
  4-CDP-2-C-methyl-D-erythritol + ATP = 4-CDP-2-C-methyl-D-erythritol 2-phosphate + ADP + H(+) [RHEA:18437]
Step 4 of 6: 2-C-methyl-D-erythritol 2,4-cyclodiphosphate synthase (EC 4.6.1.12). Genes: ispF (Sgly_0301, F0SXC2)
  4-CDP-2-C-methyl-D-erythritol 2-phosphate = 2-C-methyl-D-erythritol 2,4-cyclic diphosphate + CMP [RHEA:23864]
Step 5 of 6: (E)-4-hydroxy-3-methylbut-2-enyl-diphosphate synthase (flavodoxin) (EC 1.17.7.3). Genes: ispG (Sgly_2258, F0SU97)
  (2E)-4-hydroxy-3-methylbut-2-enyl diphosphate + oxidized [flavodoxin] + H2O + 2 H(+) = 2-C-methyl-D-erythritol 2,4-cyclic diphosphate + reduced [flavodoxin] [RHEA:43604]
Step 6 of 6: 4-hydroxy-3-methylbut-2-enyl diphosphate reductase (EC 1.17.7.4). Genes: ispH (Sgly_1692, F0SYV2)
  dimethylallyl diphosphate + 2 oxidized [2Fe-2S]-[ferredoxin] + H2O = (2E)-4-hydroxy-3-methylbut-2-enyl diphosphate + 2 reduced [2Fe-2S]-[ferredoxin] + 2 H(+) [RHEA:24825]
  isopentenyl diphosphate + 2 oxidized [2Fe-2S]-[ferredoxin] + H2O = (2E)-4-hydroxy-3-methylbut-2-enyl diphosphate + 2 reduced [2Fe-2S]-[ferredoxin] + 2 H(+) [RHEA:24488]
